Carbohydrate-active enzymes of one genome, by CAZy family (locus or protein name [GenBank protein]).
Glycoside Hydrolases (GH) in 55 proteins; GlycosylTransferases (GT) in 56 proteins; Polysaccharide Lyases (PL) in 6 proteins; Carbohydrate Esterases (CE) in 10 proteins; Carbohydrate-Binding Modules (CBM) in 9 proteins

GH2 (2): A0O34_01995 [ANF49399.1]; A0O34_16005 [ANF51921.1]
GH3 (7): A0O34_19380 [ANF52544.1]; A0O34_19365 [ANF53242.1]; A0O34_06345 [ANF50152.1]; A0O34_16140 [ANF51947.1]; A0O34_16415 [ANF51998.1]; A0O34_16975 [ANF52106.1]; A0O34_20435 [ANF52733.1]
GH5+CBM6 (1): A0O34_17070 [ANF52123.1]
GH10 (1): A0O34_00180 [ANF49066.1]
GH13 (3): A0O34_12250 [ANF51234.1]; A0O34_01320 [ANF49278.1]; A0O34_14775 [ANF51691.1]
GH18+CE4+GT2 (1): A0O34_02915 [ANF49565.1]
GH19 (2): A0O34_10570 [ANF50934.1]; A0O34_08665 [ANF50589.1]
GH20 (1): A0O34_02015 [ANF49403.1]
GH23 (1): A0O34_03585 [ANF49677.1]
GH24 (1): A0O34_16675 [ANF52048.1]
GH25 (1): A0O34_12760 [ANF51327.1]
GH28 (3): A0O34_05050 [ANF49936.1]; A0O34_16000 [ANF53202.1]; A0O34_16090 [ANF51938.1]
GH29 (2): A0O34_20675 [ANF52780.1]; A0O34_16410 [ANF51997.1]
GH30 (2): A0O34_20430 [ANF52732.1]; A0O34_20440 [ANF52734.1]
GH35 (1): A0O34_00195 [ANF49068.1]
GH37 (1): A0O34_12980 [ANF51366.1]
GH43 (2): A0O34_06615 [ANF50205.1]; A0O34_00175 [ANF49065.1]
GH43+CBM91 (2): A0O34_00210 [ANF49071.1]; A0O34_05040 [ANF49934.1]
GH67 (1): A0O34_00170 [ANF49064.1]
GH73+CBM50+CBM50 (1): A0O34_14720 [ANF51681.1]
GH92 (2): A0O34_06275 (fragment) [ANF53093.1]; A0O34_14285 [ANF53187.1]
GH95 (1): A0O34_05080 [ANF49942.1]
GH97 (1): A0O34_01330 [ANF49279.1]
GH104 (2): A0O34_20410 [ANF52728.1]; A0O34_03610 [ANF49682.1]
GH105 (2): A0O34_16030 [ANF51926.1]; A0O34_05035 [ANF49933.1]
GH106 (1): A0O34_16015 [ANF51923.1]
GH109 (1): A0O34_16265 [ANF51969.1]
GH115 (1): A0O34_00205 [ANF49070.1]
GH117 (1): A0O34_11005 [ANF51013.1]
GH144 (1): A0O34_16965 [ANF52104.1]
GH171 (1): A0O34_14900 [ANF53194.1]
GHnc (3): A0O34_04475 [ANF53068.1]; A0O34_00645 [ANF49154.1]; A0O34_06460 [ANF50174.1]
GT1 (1): A0O34_06520 [ANF50186.1]
GT1+GT1 (1): A0O34_21005 [ANF52843.1]
GT2 (24): A0O34_11600 [ANF51118.1]; A0O34_11015 (fragment) [ANF53145.1]; A0O34_12445 [ANF51271.1]; A0O34_07755 [ANF50418.1]; A0O34_19575 [ANF52578.1]; A0O34_18865 [ANF52453.1]; A0O34_18490 [ANF53229.1]; A0O34_02315 [ANF49456.1]; A0O34_11420 [ANF51085.1]; A0O34_11460 [ANF51092.1]; A0O34_03935 [ANF53061.1]; A0O34_07750 [ANF50417.1]; A0O34_11450 [ANF51090.1]; A0O34_07710 [ANF50409.1]; A0O34_03295 [ANF49631.1]; A0O34_11425 [ANF51086.1]; A0O34_07715 [ANF50410.1]; A0O34_07805 [ANF50426.1]; A0O34_07700 [ANF50407.1]; A0O34_07725 [ANF50412.1]; A0O34_08130 [ANF50490.1]; A0O34_12860 [ANF51346.1]; A0O34_07705 [ANF50408.1]; A0O34_10870 [ANF50988.1]
GT4 (16): A0O34_11440 [ANF51089.1]; A0O34_13980 [ANF51544.1]; A0O34_07820 [ANF50429.1]; A0O34_11430 [ANF51087.1]; A0O34_13985 [ANF53182.1]; A0O34_19565 [ANF52576.1]; A0O34_14045 [ANF51556.1]; A0O34_17550 [ANF52210.1]; A0O34_11435 [ANF51088.1]; A0O34_06350 [ANF50153.1]; A0O34_09105 [ANF50669.1]; A0O34_18185 [ANF52325.1]; A0O34_12440 [ANF53158.1]; A0O34_17565 [ANF52213.1]; A0O34_07810 [ANF50427.1]; A0O34_10485 [ANF50918.1]
GT5 (2): A0O34_18450 [ANF52373.1]; A0O34_04305 (fragment) [ANF49810.1]
GT19 (1): A0O34_11755 [ANF51148.1]
GT28 (1): A0O34_09735 [ANF50783.1]
GT30 (1): A0O34_11590 [ANF51116.1]
GT35 (1): A0O34_04375 [ANF49821.1]
GT51 (2): A0O34_16835 [ANF52078.1]; A0O34_08510 [ANF50561.1]
GT119 (2): A0O34_08410 [ANF50541.1]; A0O34_09740 [ANF50784.1]
GT121 (1): A0O34_13975 [ANF51543.1]
GT122 (1): A0O34_10980 [ANF51008.1]
GTnc (1): A0O34_15270 [ANF51781.1]
PL1 (3): A0O34_05085 [ANF49943.1]; A0O34_21110 [ANF52864.1]; A0O34_05030 [ANF49932.1]
PL1+CBM77 (1): A0O34_18045 [ANF52305.1]
PL10 (1): A0O34_05115 [ANF49944.1]
PL11 (1): A0O34_16025 [ANF51925.1]
CE4 (1): A0O34_10895 [ANF50992.1]
CE8 (2): A0O34_05060 [ANF49938.1]; A0O34_05025 [ANF49931.1]
CE11 (1): A0O34_14140 [ANF51575.1]
CE12 (3): A0O34_05045 [ANF49935.1]; A0O34_16010 [ANF51922.1]; A0O34_05065 [ANF49939.1]
CE14 (1): A0O34_11655 [ANF51129.1]
CE20 (1): A0O34_00190 [ANF53009.1]
CBM20+CBM20+GH77 (1): A0O34_06405 [ANF50163.1]
CBM48 (1): A0O34_17830 [ANF52264.1]
CBM48+GH13 (1): A0O34_18445 [ANF52372.1]
CBM50+CBM50+CBM50+CBM50 (1): A0O34_07610 [ANF50389.1]

Together, these records describe Chryseobacterium glaciei IHBB 10212.